Putative Transporters in Labrenzia alba CECT 5095
Subsystem of EMBL GEMs Labrenzia alba CECT 5095, a genome-scale metabolic model of Labrenzia alba CECT 5095. It holds 3 reactions and 1 gene.
The model file names no subsystems; reactions are grouped by the subsystem or pathway that their identifiers have in BiGG, VMH, KEGG or MetaCyc, so a group may be only a fragment of its pathway.

- D-Galactarate [extracellular space] + H+ [extracellular space] <=> D-Galactarate [cytosol] + H+ [cytosol]. D-galactarte transport via proton symport, reversible, no gene assigned.
- D-Glucarate [extracellular space] + H+ [extracellular space] <=> D-Glucarate [cytosol] + H+ [cytosol]. D-glucarate transport via proton symport, reversible, no gene assigned.
- H+ [extracellular space] + Phenylpropanoate [extracellular space] <=> H+ [cytosol] + Phenylpropanoate [cytosol]. 3-phenylpropionate transport via proton symport, reversible, encoded by WP_055117010.1.